Organism: Utricularia gibba
Source: MapMan bin assignment (PLAZA 5.0)

Genes assigned to this bin (1):
- unitig_747.g21262

MapMan bin: RNA biosynthesis > RNA polymerase III-dependent transcription > TFIIIc transcription factor complex > component TFC2/YY1
Identifier: 15.4.4.2
Parent bin: RNA biosynthesis > RNA polymerase III-dependent transcription > TFIIIc transcription factor complex
